Organism: Yersinia pestis CO92
Source: YPES214092Cyc 21.5 (computationally predicted pathway/genome database)

Reactions in order:
1. 5-phospho-α-D-ribose 1-diphosphate + L-glutamine + H2O => 5-phospho-β-D-ribosylamine + diphosphate + L-glutamate (EC 2.4.2.14)
   enzyme: amidophosphoribosyltransferase, encoded by purF (YPO2772)
2. 5-phospho-β-D-ribosylamine + ATP + glycine => H+ + ADP + phosphate + N1-(5-phospho-β-D-ribosyl)glycinamide (EC 6.3.4.13)
   enzyme: phosphoribosylamine--glycine ligase, encoded by purD (YPO3729)
3. 10-formyl-tetrahydrofolate + N1-(5-phospho-β-D-ribosyl)glycinamide => H+ + tetrahydrofolate + N2-formyl-N1-(5-phospho-β-D-ribosyl)glycinamide (EC 2.1.2.2)
   enzyme: phosphoribosylglycinamide formyltransferase, encoded by purN (YPO2829)
4. ATP + N2-formyl-N1-(5-phospho-β-D-ribosyl)glycinamide + L-glutamine + H2O => H+ + L-glutamate + ADP + phosphate + 2-(formamido)-N1-(5-phospho-β-D-ribosyl)acetamidine (EC 6.3.5.3)
   enzyme: phosphoribosylformylglycinamidine synthase, encoded by purL (YPO2921)
5. ATP + 2-(formamido)-N1-(5-phospho-β-D-ribosyl)acetamidine => H+ + ADP + phosphate + 5-amino-1-(5-phospho-β-D-ribosyl)imidazole (EC 6.3.3.1)
   enzyme: phosphoribosylaminoimidazole synthetase, encoded by purI (YPO2828)

Genes (5): purF, purD, purN, purL, purM

This is the pathway 5-aminoimidazole ribonucleotide biosynthesis I

Identifier: PWY-6121
Pathway class: 5-Aminoimidazole Ribonucleotide Biosynthesis
Part of: superpathway of 5-aminoimidazole ribonucleotide biosynthesis; superpathway of purine nucleotides de novo biosynthesis I
Linked pathways: 5-amino-1-(5-phospho-β-D-ribosyl)imidazole -> inosine-5'-phosphate biosynthesis I -> inosine-5'-phosphate biosynthesis II; glycine -> glycine biosynthesis I; 5-phospho-α-D-ribose 1-diphosphate -> PRPP biosynthesis I -> PRPP biosynthesis II
Evidence: computational
